MapMan bin: Protein homeostasis > proteolysis > protease inhibitor activities > Serpin protease inhibitor
Species: Lotus japonicus
Database: MapMan bin assignment (MapMan store resource 543)
Identifier: 19.4.6.1
Parent bin: Protein homeostasis > proteolysis > protease inhibitor activities

Genes assigned to this bin (41):
lotjagi1g1v0187100, lotjagi1g1v0339300_lc, lotjagi1g1v0349100_lc, lotjagi1g1v0349200, lotjagi1g1v0349300, lotjagi1g1v0350600, lotjagi1g1v0350800, lotjagi1g1v0350900_lc, lotjagi1g1v0351000, lotjagi1g1v0351400, lotjagi1g1v0351700, lotjagi1g1v0563500, lotjagi1g1v0626400, lotjagi1g1v0626500_lc, lotjagi2g1v0188700, lotjagi2g1v0189100, lotjagi2g1v0189300, lotjagi2g1v0237400, lotjagi2g1v0237600, lotjagi3g1v0011800, lotjagi4g1v0008800, lotjagi4g1v0297100_lc, lotjagi4g1v0311500, lotjagi4g1v0315400_lc, lotjagi4g1v0315500,
lotjagi4g1v0315600_lc, lotjagi4g1v0315700_lc, lotjagi4g1v0315900_lc, lotjagi4g1v0316000, lotjagi4g1v0331800, lotjagi4g1v0333400, lotjagi4g1v0333500_lc, lotjagi4g1v0333600, lotjagi4g1v0420900_lc, lotjagi4g1v0436400_lc, lotjagi4g1v0442800, lotjagi4g1v0442900_lc, lotjagi5g1v0335700, lotjagi5g1v0338700, lotjagi6g1v0337700, lotjagi6g1v0356600
